Organism: Mus musculus (translated from human by orthology)
Modification: phosphorylation
Evidence: text mining, prediction, high-throughput screens or automatic expansion of pathway diagrams; not curated as such by hand; the effect may be indirect

Proteins and sites reported downstream:
- Ptk2: Tyr397 [REACH; PMID 29700289]; Tyr428 [REACH; PMID 29700289]

Upstream protein: Opn1mw
Protein name: Medium-wave-sensitive opsin 1